AMP biosynthesis via salvage pathway in Rhodoplanes elegans

Class: Purine metabolism. Proteins placed by automatic annotation (unreviewed entries).

Sub-pathway: AMP from ADP
Step 1 of 1: adenylate kinase (EC 2.7.4.3). Genes: adk (CH338_11380, A0A327KMN2), adk (CH338_04655, A0A327KSF4)
  AMP + ATP = 2 ADP [RHEA:12973]

Sub-pathway: AMP from adenine
Step 1 of 1: adenine phosphoribosyltransferase (EC 2.4.2.7). Genes: apt (CH338_05080, A0A327KPG6)
  AMP + diphosphate = 5-phospho-alpha-D-ribose 1-diphosphate + adenine [RHEA:16609]
